Tricarboxylic acid cycle in Silvibacterium dinghuense

Class: Carbohydrate metabolism. Proteins placed by automatic annotation (unreviewed entries).

Sub-pathway: isocitrate from oxaloacetate
Step 1 of 2: citrate synthase (unknown stereospecificity) (EC 2.3.3.16); citrate (Si)-synthase (EC 2.3.3.1). Genes: ESZ00_15005 (A0A4Q1SBI1)
  oxaloacetate + acetyl-CoA + H2O = citrate + CoA + H(+) [RHEA:16845]
Step 2 of 2: aconitate hydratase (EC 4.2.1.3). Genes: acnA (ESZ00_07060, A0A4Q1SJL4)
  citrate = D-threo-isocitrate [RHEA:10336]

Sub-pathway: succinate from succinyl-CoA (ligase route)
Step 1 of 1: succinate--CoA ligase (ADP-forming) (EC 6.2.1.5); succinate--CoA ligase (GDP-forming) (EC 6.2.1.4). Genes: sucD (ESZ00_18725, A0A4Q1S8S6), sucC (ESZ00_18715, A0A4Q1S8S9)
  succinate + ATP + CoA = succinyl-CoA + ADP + phosphate [RHEA:17661]
  GTP + succinate + CoA = succinyl-CoA + GDP + phosphate [RHEA:22120]
